GGT7: predicted functional interactions
Reactome functional interaction network. Organism: Homo sapiens.

- GGT7 has a predicted functional interaction (classifier score) with GGT5 (0.94), GGT6 (0.94), GGTLC1 (0.91).